Nicotinate and nicotinamide metabolism - Phnomibacter ginsenosidimutans
KEGG pathway fls00760
Organism: Phnomibacter ginsenosidimutans (Prokaryotes > Bacteria > Bacteroidota > Phnomibacter)
The steps and any description are KEGG's general ones. This genome's genes are matched to them by orthology.
Only part of this genome's gene assignments is listed here.
Class: Metabolism > Metabolism of cofactors and vitamins

NAD biosynthesis, aspartate => quinolinate => NAD (module M00115, partly present)
1) L-Aspartate => Iminoaspartate. L-Aspartate + Oxygen <=> Iminoaspartate + Hydrogen peroxide (R00481, EC 1.4.3.16). Catalysed by L-aspartate oxidase: nadB (GLV81_01840).
2) Iminoaspartate => Quinolinate. Reaction R04292.
3) Quinolinate => Nicotinate D-ribonucleotide. Nicotinate D-ribonucleotide + Diphosphate + CO2 <=> Quinolinate + 5-Phospho-alpha-D-ribose 1-diphosphate (R03348, EC 2.4.2.19). Catalysed by nicotinate-nucleotide pyrophosphorylase (carboxylating): nadC (GLV81_02315).
4) Nicotinate D-ribonucleotide <=> Deamino-NAD+. ATP + Nicotinate D-ribonucleotide <=> Diphosphate + Deamino-NAD+ (R03005, EC 2.7.7.18). Catalysed by nicotinate-nucleotide adenylyltransferase: GLV81_18580.
5) Deamino-NAD+ => NAD+. ATP + Deamino-NAD+ + L-Glutamine + H2O <=> AMP + Diphosphate + NAD+ + L-Glutamate (R00257, EC 6.3.5.1). Catalysed by NAD+ synthase (glutamine-hydrolysing): GLV81_15310.

Further reactions
* Nicotinate D-ribonucleotide => Nicotinate D-ribonucleoside. Nicotinate D-ribonucleotide + H2O <=> Nicotinate D-ribonucleoside + Orthophosphate (R03346, EC 3.1.3.5). Catalysed by 5'-nucleotidase: GLV81_15100; 5'/3'-nucleotidase: surE (GLV81_11235).
* Nicotinate D-ribonucleoside <=> Nicotinate. Nicotinate D-ribonucleoside + Orthophosphate <=> Nicotinate + alpha-D-Ribose 1-phosphate + H+ (R02295, EC 2.4.2.1). Catalysed by purine-nucleoside phosphorylase: GLV81_09715; purine-nucleoside phosphorylase: GLV81_11030.
* Nicotinamide D-ribonucleotide <=> NAD+. ATP + Nicotinamide D-ribonucleotide <=> Diphosphate + NAD+ (R00137, EC 2.7.7.18). Catalysed by nicotinate-nucleotide adenylyltransferase: GLV81_18580.
* NAD+ => NADP+. ATP + NAD+ <=> ADP + NADP+ (R00104, EC 2.7.1.23). Catalysed by NAD+ kinase: GLV81_17280.
* Nicotinamide D-ribonucleotide => Nicotinamide-beta-riboside. Nicotinamide D-ribonucleotide + H2O <=> Nicotinamide-beta-riboside + Orthophosphate (R02323, EC 3.1.3.5). Catalysed by 5'-nucleotidase: GLV81_15100; 5'/3'-nucleotidase: surE.
* Nicotinamide-beta-riboside <=> Nicotinamide. Nicotinamide-beta-riboside + Orthophosphate <=> Nicotinamide + alpha-D-Ribose 1-phosphate (R02294, EC 2.4.2.1). Catalysed by purine-nucleoside phosphorylase: GLV81_09715; purine-nucleoside phosphorylase: GLV81_11030.
